L-homocysteine biosynthesis in Centipeda infelix ATCC 43532

Class: Amino-acid biosynthesis. Proteins placed by automatic annotation (unreviewed entries).

Sub-pathway: L-homocysteine from S-adenosyl-L-homocysteine
Step 1 of 1: adenosylhomocysteinase (EC 3.13.2.1). Genes: ahcY (HMPREF9334_00515, G5GMN4)
  S-adenosyl-L-homocysteine + H2O = L-homocysteine + adenosine [RHEA:21708]
